A KEGG organism pathway
Organism: Filimonas lacunae (Prokaryotes > Bacteria > Bacteroidota > Filimonas)
Projected from a reference pathway through KEGG orthologs, so not all of it need apply to this organism.

## Reaction sequence 1
1. L-Serine <=> O-Acetyl-L-serine. L-Serine + Acetyl-CoA <=> O-Acetyl-L-serine + CoA (R00586, EC 2.3.1.30). Catalysed by serine O-acetyltransferase: FLA_4850.
2. O-Acetyl-L-serine + Hydrogen sulfide => L-Cysteine. O-Acetyl-L-serine + Hydrogen sulfide <=> L-Cysteine + Acetate (R00897, EC 2.5.1.47). Catalysed by cysteine synthase: FLA_3429, FLA_4849.

## Reaction sequence 2
1. L-Serine + L-Homocysteine => L-Cystathionine. L-Serine + L-Homocysteine <=> L-Cystathionine + H2O (R01290, EC 4.2.1.22). Catalysed by cystathionine beta-synthase: FLA_4253.
2. L-Cystathionine <=> L-Cysteine. L-Cystathionine + H2O <=> L-Cysteine + Ammonia + 2-Oxobutanoate (R01001, EC 4.4.1.1). Catalysed by cystathionine gamma-lyase: FLA_5895.

## Reaction sequence 3 (genes listed for only part of it)
1. L-Aspartate => 4-Phospho-L-aspartate. ATP + L-Aspartate <=> ADP + 4-Phospho-L-aspartate (R00480, EC 2.7.2.4). Catalysed by aspartate kinase: FLA_0648, FLA_4254; bifunctional aspartokinase / homoserine dehydrogenase 1: FLA_4568.
2. 4-Phospho-L-aspartate => L-Aspartate 4-semialdehyde. L-Aspartate 4-semialdehyde + Orthophosphate + NADP+ <=> 4-Phospho-L-aspartate + NADPH + H+ (R02291, EC 1.2.1.11). Catalysed by aspartate-semialdehyde dehydrogenase: FLA_5351.
3. L-Aspartate 4-semialdehyde <=> L-Homoserine. L-Homoserine + NAD+ <=> L-Aspartate 4-semialdehyde + NADH + H+ (R01773, EC 1.1.1.3). Catalysed by homoserine dehydrogenase: FLA_4856; bifunctional aspartokinase / homoserine dehydrogenase 1: FLA_4568. Alternatively: L-Homoserine + NADP+ <=> L-Aspartate 4-semialdehyde + NADPH + H+ (R01775, EC 1.1.1.3). Catalysed by homoserine dehydrogenase: FLA_4856; bifunctional aspartokinase / homoserine dehydrogenase 1: FLA_4568.
4. L-Homoserine <=> O-Succinyl-L-homoserine. Succinyl-CoA + L-Homoserine <=> CoA + O-Succinyl-L-homoserine (R01777, EC 2.3.1.46). Catalysed by homoserine O-acetyltransferase/O-succinyltransferase: FLA_4855.
5. O-Succinyl-L-homoserine => L-Cystathionine. Reaction R03260. No gene is listed for this step.
6. From the product of step 3: L-Homoserine => O-Phospho-L-homoserine. ATP + L-Homoserine <=> ADP + O-Phospho-L-homoserine (R01771, EC 2.7.1.39). Catalysed by homoserine kinase: FLA_4569.
7. O-Phospho-L-homoserine => L-Cystathionine. Reaction R13363. No gene is listed for this step.
8. L-Cystathionine => L-Homocysteine. L-Cystathionine + H2O <=> L-Homocysteine + Ammonia + Pyruvate (R01286, EC 4.4.1.13). Catalysed by cysteine-S-conjugate beta-lyase: FLA_4854.
9. L-Homocysteine => L-Methionine. 5-Methyltetrahydrofolate + L-Homocysteine <=> Tetrahydrofolate + L-Methionine (R00946, EC 2.1.1.13). Catalysed by 5-methyltetrahydrofolate--homocysteine methyltransferase: FLA_6032, FLA_6033. Alternatively: 5-Methyltetrahydropteroyltri-L-glutamate + L-Homocysteine <=> Tetrahydropteroyltri-L-glutamate + L-Methionine (R04405, EC 2.1.1.14). Catalysed by 5-methyltetrahydropteroyltriglutamate--homocysteine methyltransferase: FLA_6309.

## Reaction sequence 4 (genes listed for only part of it)
1. L-Methionine => S-Adenosyl-L-methionine. Orthophosphate + Diphosphate + S-Adenosyl-L-methionine <=> ATP + L-Methionine + H2O (R00177, EC 2.5.1.6). Catalysed by S-adenosylmethionine synthetase: FLA_1228.
2. S-Adenosyl-L-methionine => S-Adenosyl-L-homocysteine. Reaction R04858. No gene is listed for this step.
3. S-Adenosyl-L-homocysteine => L-Homocysteine. S-Adenosyl-L-homocysteine + H2O <=> Adenosine + L-Homocysteine (R00192, EC 3.13.2.1). Catalysed by adenosylhomocysteinase: FLA_1777.
4. L-Serine + L-Homocysteine => L-Cystathionine. Reaction R01290 (FLA_4253), as in step 1 of reaction sequence 2.

## Further reactions
5'-Methylthioadenosine => 5-Methylthio-D-ribose. 5'-Methylthioadenosine + H2O <=> Adenine + 5-Methylthio-D-ribose (R01401, EC 3.2.2.9). Catalysed by adenosylhomocysteine nucleosidase: FLA_2507.
S-Adenosyl-L-homocysteine => S-Ribosyl-L-homocysteine. S-Adenosyl-L-homocysteine + H2O <=> S-Ribosyl-L-homocysteine + Adenine (R00194, EC 3.2.2.9). Catalysed by adenosylhomocysteine nucleosidase: FLA_2507.
Methanethiol => L-Methionine. O-Acetyl-L-homoserine + Methanethiol <=> L-Methionine + Acetate (R00651, EC 2.5.1.49). Catalysed by O-acetylhomoserine (thiol)-lyase: FLA_3260.
L-Homoserine => O-Acetyl-L-homoserine. Acetyl-CoA + L-Homoserine <=> CoA + O-Acetyl-L-homoserine (R01776, EC 2.3.1.31). Catalysed by homoserine O-acetyltransferase/O-succinyltransferase: FLA_4855.
O-Acetyl-L-homoserine => L-Homocysteine. O-Acetyl-L-homoserine + Hydrogen sulfide <=> L-Homocysteine + Acetate (R01287, EC 2.5.1.49). Catalysed by O-acetylhomoserine (thiol)-lyase: FLA_3260.
O-Acetyl-L-homoserine => L-Homocysteine. O-Acetyl-L-homoserine + Thiosulfate + Thioredoxin + H+ <=> L-Homocysteine + Sulfite + Thioredoxin disulfide + Acetate (R02026). Catalysed by O-acetylhomoserine (thiol)-lyase: FLA_3260.
2-Oxobutanoate <=> (S)-2-Aminobutanoate. (S)-2-Aminobutanoate + 2-Oxoglutarate <=> 2-Oxobutanoate + L-Glutamate (R10991, EC 2.6.1.42). Catalysed by branched-chain amino acid aminotransferase: FLA_0120.
O-Succinyl-L-homoserine => L-Homocysteine. O-Succinyl-L-homoserine + Hydrogen sulfide <=> L-Homocysteine + Succinate (R01288, EC 2.5.1.-). Catalysed by O-succinylhomoserine sulfhydrylase: FLA_4826.
L-Cysteine <=> Pyruvate. L-Cysteine + H2O <=> Hydrogen sulfide + Pyruvate + Ammonia (R00782, EC 4.4.1.1, 4.4.1.13). Catalysed by cystathionine gamma-lyase: FLA_5895; cysteine-S-conjugate beta-lyase: FLA_4854.
3-Sulfino-L-alanine => 3-Sulfinylpyruvate. 3-Sulfino-L-alanine + 2-Oxoglutarate <=> 3-Sulfinylpyruvate + L-Glutamate (R02619, EC 2.6.1.1). Catalysed by aspartate aminotransferase: FLA_3674, FLA_4771, FLA_5417.
L-Cysteine <=> Mercaptopyruvate. L-Cysteine + 2-Oxoglutarate <=> Mercaptopyruvate + Glutamate (R00896, EC 2.6.1.1). Catalysed by aspartate aminotransferase: FLA_3674, FLA_4771, FLA_5417.
L-Cysteate <=> 3-Sulfopyruvate. L-Cysteate + 2-Oxoglutarate <=> 3-Sulfopyruvate + L-Glutamate (R02433, EC 2.6.1.1). Catalysed by aspartate aminotransferase: FLA_3674, FLA_4771, FLA_5417.
L-Cystine => Thiocysteine. L-Cystine + H2O <=> Pyruvate + Ammonia + Thiocysteine (R02408, EC 4.4.1.1, 4.4.1.13). Catalysed by cystathionine gamma-lyase: FLA_5895; cysteine-S-conjugate beta-lyase: FLA_4854.
L-Serine => Dehydroalanine. L-Serine <=> Dehydroalanine + H2O (R00590, EC 4.3.1.17). Catalysed by L-serine dehydratase: FLA_3671.
O-Phospho-L-serine <=> 3-Phosphonooxypyruvate. O-Phospho-L-serine + 2-Oxoglutarate <=> 3-Phosphonooxypyruvate + L-Glutamate (R04173, EC 2.6.1.52). Catalysed by phosphoserine aminotransferase: FLA_6071.
3-Phosphonooxypyruvate <=> 3-Phospho-D-glycerate. 3-Phospho-D-glycerate + NAD+ <=> 3-Phosphonooxypyruvate + NADH + H+ (R01513, EC 1.1.1.95). Catalysed by D-3-phosphoglycerate dehydrogenase / 2-oxoglutarate reductase: FLA_2086, FLA_5197.
O-Phospho-L-serine => L-Cysteine. O-Phospho-L-serine + Hydrogen sulfide <=> L-Cysteine + Orthophosphate (R07274, EC 2.5.1.47). Catalysed by cysteine synthase: FLA_3429, FLA_4849.
O-Acetyl-L-serine => S-Sulfo-L-cysteine. O-Acetyl-L-serine + Thiosulfate <=> S-Sulfo-L-cysteine + Acetate (R03132, EC 2.5.1.144). Catalysed by S-sulfo-L-cysteine synthase (O-acetyl-L-serine-dependent): FLA_3865.
L-Methionine S-oxide => L-Methionine. L-Methionine + Thioredoxin disulfide + H2O <=> L-Methionine S-oxide + Thioredoxin (R02025, EC 1.8.4.14). Catalysed by L-methionine (R)-S-oxide reductase: FLA_0082.
(2R)-3-Sulfolactate <=> 3-Sulfopyruvate. (2R)-3-Sulfolactate + NAD+ <=> 3-Sulfopyruvate + NADH + H+ (R07136, EC 1.1.1.37). Catalysed by malate dehydrogenase: FLA_4669.

## Compounds on the reference map, across all species
S-Adenosyl-L-methionine; S-Adenosyl-L-homocysteine; Pyruvate; L-Alanine; L-Aspartate; Glutathione; Sulfate; L-Serine; L-Methionine; Sulfite; L-Cysteine; 2-Oxobutanoate; L-Homocysteine; 5'-Methylthioadenosine; 3-Phospho-D-glycerate; L-Homoserine; Hydrogen sulfide; Methanethiol; L-Aspartate 4-semialdehyde; L-Cystine; L-Cysteate; 3-Sulfino-L-alanine; D-Cysteine; Mercaptopyruvate; O-Acetyl-L-serine; O-Phospho-L-serine; O-Acetyl-L-homoserine; O-Phospho-L-homoserine; O-Succinyl-L-homoserine; S-Adenosylmethioninamine; 4-Methylthio-2-oxobutanoic acid; 1-Aminocyclopropane-1-carboxylate; L-Homocystine; Thiocysteine; Dehydroalanine; L-Cystathionine; (S)-2-Aminobutanoate; L-Methionine S-oxide; 4-Phospho-L-aspartate; 5-Methylthio-D-ribose; N-Formylmethionine; 3-Phosphonooxypyruvate; S-Inosyl-L-homocysteine; S-Ribosyl-L-homocysteine; S-Methyl-5-thio-D-ribose 1-phosphate; S-Methyl-5-thio-D-ribulose 1-phosphate; Nicotianamine; Aminoacyl-L-methionine; S-Glutathionyl-L-cysteine; 3-Sulfinylpyruvate; 3-Sulfopyruvate; 3-Mercaptolactate; S-Sulfo-L-cysteine; Ethylene; 3-(Methylthio)propanoate; Sulfur dioxide; 1-Deoxy-D-xylulose 5-phosphate; HSO3-; (S)-3-Sulfolactate; (2R)-3-Sulfolactate; 1,2-Dihydroxy-5-(methylthio)pent-1-en-3-one; 2,3-Diketo-5-methylthiopentyl-1-phosphate; 2-Hydroxy-3-keto-5-methylthiopentenyl-1-phosphate; N-Acyl-L-homoserine lactone; 5'-S-Methyl-5'-thioinosine; gamma-L-Glutamyl-L-2-aminobutyrate; Ophthalmate; S-Methyl-1-thio-D-xylulose 5-phosphate

Name of this pathway: Cysteine and methionine metabolism - Filimonas lacunae
KEGG pathway fln00270
Class: Metabolism > Amino acid metabolism

Cysteine and methionine are sulfur-containing amino acids. Cysteine is synthesized from serine through different pathways in different organism groups. In bacteria and plants, cysteine is converted from serine (via acetylserine) by transfer of hydrogen sulfide. In animals, methionine-derived homocysteine is used as sulfur source and its condensation product with serine (cystathionine) is converted to cysteine. Cysteine is metabolized to pyruvate in multiple routes. Methionine is an essential amino acid, which animals cannot synthesize. In bacteria and plants, methionine is synthesized from aspartate. S-Adenosylmethionine (SAM), synthesized from methionine and ATP, is a methyl group donor in many important transfer reactions including DNA methylation for regulation of gene expression. SAM may also be used to regenerate methionine in the methionine salvage pathway.

## Modules complete in this genome
Cysteine biosynthesis, serine => cysteine (M00021)
Cysteine biosynthesis, homocysteine + serine => cysteine (M00338)

## Related pathways
Glycolysis / Gluconeogenesis; Alanine, aspartate and glutamate metabolism; Glycine, serine and threonine metabolism; Valine, leucine and isoleucine biosynthesis; Taurine and hypotaurine metabolism; Glutathione metabolism; Pyruvate metabolism; Propanoate metabolism; Pantothenate and CoA biosynthesis; Terpenoid backbone biosynthesis; Sulfur metabolism
